Pathway: Spliceosome - Oncorhynchus mykiss (rainbow trout) (part 2 of 2)
KEGG pathway omy03040
Organism: Oncorhynchus mykiss (rainbow trout) (Eukaryotes > Animals > Fishes > other Teleostei)
Genes are placed on KEGG's reference pathway by orthology. The organism may not use every step.

Genes:
- 118944185: U2 spliceosomal RNA [K14277]
- 118944187: U2 spliceosomal RNA [K14277]
- 118944188: U2 spliceosomal RNA [K14277]
- 118944189: U2 spliceosomal RNA [K14277]
- 118944196: U2 spliceosomal RNA [K14277]
- 118944197: U2 spliceosomal RNA [K14277]
- 118944230: U4 spliceosomal RNA [K14278]
- 118944893: U2 spliceosomal RNA [K14277]
- 118944894: U5 spliceosomal RNA [K14279]
- 118944895: U5 spliceosomal RNA [K14279]
- 118945461: U2 spliceosomal RNA [K14277]
- 118945462: U2 spliceosomal RNA [K14277]
- 118945464: U2 spliceosomal RNA [K14277]
- 118945465: U2 spliceosomal RNA [K14277]
- 118945466: U2 spliceosomal RNA [K14277]
- 118945467: U2 spliceosomal RNA [K14277]
- 118945468: U2 spliceosomal RNA [K14277]
- 118945470: U2 spliceosomal RNA [K14277]
- 118945471: U2 spliceosomal RNA [K14277]
- 118945472: U2 spliceosomal RNA [K14277]
- 118945473: U2 spliceosomal RNA [K14277]
- 118945474: U2 spliceosomal RNA [K14277]
- 118945476: U2 spliceosomal RNA [K14277]
- 118945477: U2 spliceosomal RNA [K14277]
- 118945478: U2 spliceosomal RNA [K14277]
- 118945479: U2 spliceosomal RNA [K14277]
- 118945480: U2 spliceosomal RNA [K14277]
- 118945481: U2 spliceosomal RNA [K14277]
- 118945482: U2 spliceosomal RNA [K14277]
- 118945483: U2 spliceosomal RNA [K14277]
- 118945484: U2 spliceosomal RNA [K14277]
- 118945485: U2 spliceosomal RNA [K14277]
- 118945487: U2 spliceosomal RNA [K14277]
- 118945488: U2 spliceosomal RNA [K14277]
- 118945489: U2 spliceosomal RNA [K14277]
- 118945490: U2 spliceosomal RNA [K14277]
- 118945491: U2 spliceosomal RNA [K14277]
- 118945492: U2 spliceosomal RNA [K14277]
- 118945493: U2 spliceosomal RNA [K14277]
- 118945494: U2 spliceosomal RNA [K14277]
- 118945495: U2 spliceosomal RNA [K14277]
- 118945496: U2 spliceosomal RNA [K14277]
- 118945498: U2 spliceosomal RNA [K14277]
- 118945499: U2 spliceosomal RNA [K14277]
- 118945500: U2 spliceosomal RNA [K14277]
- 118945501: U2 spliceosomal RNA [K14277]
- 118945502: U2 spliceosomal RNA [K14277]
- 118945503: U2 spliceosomal RNA [K14277]
- 118945504: U2 spliceosomal RNA [K14277]
- 118945505: U2 spliceosomal RNA [K14277]
- 118945506: U2 spliceosomal RNA [K14277]
- 118945507: U2 spliceosomal RNA [K14277]
- 118945509: U2 spliceosomal RNA [K14277]
- 118945510: U2 spliceosomal RNA [K14277]
- 118945511: U2 spliceosomal RNA [K14277]
- 118945512: U2 spliceosomal RNA [K14277]
- 118945513: U2 spliceosomal RNA [K14277]
- 118945514: U2 spliceosomal RNA [K14277]
- 118945515: U2 spliceosomal RNA [K14277]
- 118945516: U2 spliceosomal RNA [K14277]
- 118945517: U2 spliceosomal RNA [K14277]
- 118945518: U2 spliceosomal RNA [K14277]
- 118945520: U2 spliceosomal RNA [K14277]
- 118945523: U2 spliceosomal RNA [K14277]
- 118945528: U2 spliceosomal RNA [K14277]
- 118945532: U2 spliceosomal RNA [K14277]
- 118945533: U2 spliceosomal RNA [K14277]
- 118945537: U2 spliceosomal RNA [K14277]
- 118945538: U2 spliceosomal RNA [K14277]
- 118945539: U2 spliceosomal RNA [K14277]
- 118945540: U2 spliceosomal RNA [K14277]
- 118945542: U2 spliceosomal RNA [K14277]
- 118945548: U2 spliceosomal RNA [K14277]
- 118945549: U2 spliceosomal RNA [K14277]
- 118945553: U2 spliceosomal RNA [K14277]
- 118945565: U2 spliceosomal RNA [K14277]
- 118945567: U2 spliceosomal RNA [K14277]
- 118945568: U2 spliceosomal RNA [K14277]
- 118945569: U2 spliceosomal RNA [K14277]
- 118945570: U2 spliceosomal RNA [K14277]
- 118945572: U5 spliceosomal RNA [K14279]
- 118945573: U5 spliceosomal RNA [K14279]
- 118945575: U5 spliceosomal RNA [K14279]
- 118945576: U5 spliceosomal RNA [K14279]
- 118945577: U5 spliceosomal RNA [K14279]
- 118945578: U5 spliceosomal RNA [K14279]
- 118945579: U5 spliceosomal RNA [K14279]
- 118945581: U5 spliceosomal RNA [K14279]
- 118945582: U5 spliceosomal RNA [K14279]
- 118945583: U5 spliceosomal RNA [K14279]
- 118945584: U5 spliceosomal RNA [K14279]
- 118945585: U5 spliceosomal RNA [K14279]
- 118945587: U5 spliceosomal RNA [K14279]
- 118945588: U5 spliceosomal RNA [K14279]
- 118945589: U5 spliceosomal RNA [K14279]
- 118945590: U5 spliceosomal RNA [K14279]
- 118945591: U5 spliceosomal RNA [K14279]
- 118945592: U5 spliceosomal RNA [K14279]
- 118945593: U5 spliceosomal RNA [K14279]
- 118945594: U5 spliceosomal RNA [K14279]
- 118945595: U5 spliceosomal RNA [K14279]
- 118945596: U5 spliceosomal RNA [K14279]
- 118945598: U5 spliceosomal RNA [K14279]
- 118945599: U5 spliceosomal RNA [K14279]
- 118945600: U5 spliceosomal RNA [K14279]
- 118945601: U5 spliceosomal RNA [K14279]
- 118945602: U5 spliceosomal RNA [K14279]
- 118945603: U5 spliceosomal RNA [K14279]
- 118945604: U5 spliceosomal RNA [K14279]
- 118945605: U5 spliceosomal RNA [K14279]
- 118945606: U5 spliceosomal RNA [K14279]
- 118945607: U5 spliceosomal RNA [K14279]
- 118945609: U5 spliceosomal RNA [K14279]
- 118945610: U5 spliceosomal RNA [K14279]
- 118945611: U5 spliceosomal RNA [K14279]
- 118945612: U5 spliceosomal RNA [K14279]
- 118945613: U5 spliceosomal RNA [K14279]
- 118945614: U5 spliceosomal RNA [K14279]
- 118945615: U5 spliceosomal RNA [K14279]
- 118945616: U5 spliceosomal RNA [K14279]
- 118945617: U5 spliceosomal RNA [K14279]
- 118945618: U5 spliceosomal RNA [K14279]
- 118945620: U5 spliceosomal RNA [K14279]
- 118945621: U5 spliceosomal RNA [K14279]
- 118945622: U5 spliceosomal RNA [K14279]
- 118945623: U5 spliceosomal RNA [K14279]
- 118945624: U5 spliceosomal RNA [K14279]
- 118945625: U5 spliceosomal RNA [K14279]
- 118945626: U5 spliceosomal RNA [K14279]
- 118945627: U5 spliceosomal RNA [K14279]
- 118945628: U5 spliceosomal RNA [K14279]
- 118945629: U5 spliceosomal RNA [K14279]
- 118945631: U5 spliceosomal RNA [K14279]
- 118945632: U5 spliceosomal RNA [K14279]
- 118945633: U5 spliceosomal RNA [K14279]
- 118945634: U5 spliceosomal RNA [K14279]
- 118945635: U5 spliceosomal RNA [K14279]
- 118945636: U5 spliceosomal RNA [K14279]
- 118945637: U5 spliceosomal RNA [K14279]
- 118945638: U5 spliceosomal RNA [K14279]
- 118945639: U5 spliceosomal RNA [K14279]
- 118945640: U5 spliceosomal RNA [K14279]
- 118945642: U5 spliceosomal RNA [K14279]
- 118945643: U5 spliceosomal RNA [K14279]
- 118945644: U5 spliceosomal RNA [K14279]
- 118945645: U5 spliceosomal RNA [K14279]
- 118945646: U5 spliceosomal RNA [K14279]
- 118945647: U5 spliceosomal RNA [K14279]
- 118945648: U5 spliceosomal RNA [K14279]
- 118945649: U5 spliceosomal RNA [K14279]
- 118945650: U5 spliceosomal RNA [K14279]
- 118945651: U5 spliceosomal RNA [K14279]
- 118945653: U5 spliceosomal RNA [K14279]
- 118945654: U5 spliceosomal RNA [K14279]
- 118945655: U5 spliceosomal RNA [K14279]
- 118945656: U5 spliceosomal RNA [K14279]
- 118945657: U5 spliceosomal RNA [K14279]
- 118945658: U5 spliceosomal RNA [K14279]
- 118945659: U5 spliceosomal RNA [K14279]
- 118945660: U5 spliceosomal RNA [K14279]
- 118945661: U5 spliceosomal RNA [K14279]
- 118945662: U5 spliceosomal RNA [K14279]
- 118945664: U5 spliceosomal RNA [K14279]
- 118945665: U5 spliceosomal RNA [K14279]
- 118945666: U5 spliceosomal RNA [K14279]
- 118945667: U5 spliceosomal RNA [K14279]
- 118945668: U5 spliceosomal RNA [K14279]
- 118945669: U5 spliceosomal RNA [K14279]
- 118945670: U5 spliceosomal RNA [K14279]
- 118945671: U5 spliceosomal RNA [K14279]
- 118945672: U5 spliceosomal RNA [K14279]
- 118945673: U5 spliceosomal RNA [K14279]
- 118945675: U5 spliceosomal RNA [K14279]
- 118945676: U5 spliceosomal RNA [K14279]
- 118945837: U1 spliceosomal RNA [K14276]
- 118945848: U1 spliceosomal RNA [K14276]
- 118945859: U1 spliceosomal RNA [K14276]
- 118945892: U2 spliceosomal RNA [K14277]
- 118945895: U4 spliceosomal RNA [K14278]
- 118945943: U1 spliceosomal RNA [K14276]
- 118945954: U1 spliceosomal RNA [K14276]
- 118945965: U1 spliceosomal RNA [K14276]
- 118946452: U5 snRNP protein, DIM1 family [K12859]
- 118947562: U2 spliceosomal RNA [K14277]
- 118947572: U2 spliceosomal RNA [K14277]
- 118947573: U2 spliceosomal RNA [K14277]
- 118947574: U2 spliceosomal RNA [K14277]
- 118947630: U6 spliceosomal RNA [K14280]
- 118947631: U6 spliceosomal RNA [K14280]
- 118947632: U6 spliceosomal RNA [K14280]
- 118947633: U6 spliceosomal RNA [K14280]
- 118947634: U6 spliceosomal RNA [K14280]
- 118947635: U6 spliceosomal RNA [K14280]
- 118947636: U6 spliceosomal RNA [K14280]
- 118947637: U6 spliceosomal RNA [K14280]
- 118947638: U6 spliceosomal RNA [K14280]
- 118947639: U6 spliceosomal RNA [K14280]
- 118947640: U6 spliceosomal RNA [K14280]
- 118947641: U6 spliceosomal RNA [K14280]
- 118947642: U6 spliceosomal RNA [K14280]
- 118947643: U6 spliceosomal RNA [K14280]
- 118947644: U6 spliceosomal RNA [K14280]
- 118947645: U6 spliceosomal RNA [K14280]
- 118947646: U6 spliceosomal RNA [K14280]
- 118947647: U6 spliceosomal RNA [K14280]
- 118947648: U6 spliceosomal RNA [K14280]
- 118947649: U6 spliceosomal RNA [K14280]
- 118947650: U6 spliceosomal RNA [K14280]
- 118947651: U6 spliceosomal RNA [K14280]
- 118947652: U6 spliceosomal RNA [K14280]
- 118947653: U6 spliceosomal RNA [K14280]
- 118947654: U6 spliceosomal RNA [K14280]
- 118947655: U6 spliceosomal RNA [K14280]
- 118947656: U6 spliceosomal RNA [K14280]
- 118947657: U6 spliceosomal RNA [K14280]
- 118947658: U6 spliceosomal RNA [K14280]
- 118947659: U6 spliceosomal RNA [K14280]
- 118947660: U6 spliceosomal RNA [K14280]
- 118947661: U6 spliceosomal RNA [K14280]
- 118947662: U6 spliceosomal RNA [K14280]
- 118947663: U6 spliceosomal RNA [K14280]
- 118947664: U6 spliceosomal RNA [K14280]
- 118947665: U6 spliceosomal RNA [K14280]
- 118947666: U6 spliceosomal RNA [K14280]
- 118947667: U6 spliceosomal RNA [K14280]
- 118947866: U1 spliceosomal RNA [K14276]
- 118947867: U1 spliceosomal RNA [K14276]
- 118947868: U1 spliceosomal RNA [K14276]
- 118947869: U1 spliceosomal RNA [K14276]
- 118947870: U1 spliceosomal RNA [K14276]
- 118947871: U1 spliceosomal RNA [K14276]
- 118947872: U1 spliceosomal RNA [K14276]
- 118947873: U1 spliceosomal RNA [K14276]
- 118947874: U1 spliceosomal RNA [K14276]
- 118947875: U1 spliceosomal RNA [K14276]
- 118947876: U1 spliceosomal RNA [K14276]
- 118947877: U1 spliceosomal RNA [K14276]
- 118947878: U1 spliceosomal RNA [K14276]
- 118947879: U1 spliceosomal RNA [K14276]
- 118947880: U1 spliceosomal RNA [K14276]
- 118947881: U1 spliceosomal RNA [K14276]
- 118947882: U1 spliceosomal RNA [K14276]
- 118947883: U1 spliceosomal RNA [K14276]
- 118947884: U1 spliceosomal RNA [K14276]
- 118947885: U1 spliceosomal RNA [K14276]
- 118947886: U1 spliceosomal RNA [K14276]
- 118947887: U1 spliceosomal RNA [K14276]
- 118947888: U1 spliceosomal RNA [K14276]
- 118947889: U1 spliceosomal RNA [K14276]
- 118947890: U1 spliceosomal RNA [K14276]
- 118947891: U1 spliceosomal RNA [K14276]
- 118947892: U1 spliceosomal RNA [K14276]
- 118947893: U1 spliceosomal RNA [K14276]
- 118947894: U1 spliceosomal RNA [K14276]
- 118947895: U1 spliceosomal RNA [K14276]
- 118947896: U1 spliceosomal RNA [K14276]
- 118947897: U1 spliceosomal RNA [K14276]
- 118947898: U1 spliceosomal RNA [K14276]
- 118947899: U1 spliceosomal RNA [K14276]
- 118947915: U2 spliceosomal RNA [K14277]
- 118948160: U2 spliceosomal RNA [K14277]
- 118948161: U2 spliceosomal RNA [K14277]
- 118955857: U4 spliceosomal RNA [K14278]
- 118955858: U4 spliceosomal RNA [K14278]
- 118955859: U4 spliceosomal RNA [K14278]
- 118955860: U4 spliceosomal RNA [K14278]
- 118955861: U4 spliceosomal RNA [K14278]
- 118955862: U4 spliceosomal RNA [K14278]
- 118955863: U4 spliceosomal RNA [K14278]
- 118955864: U4 spliceosomal RNA [K14278]
- 118955865: U4 spliceosomal RNA [K14278]
- 118955866: U4 spliceosomal RNA [K14278]
- 118955867: U4 spliceosomal RNA [K14278]
- 118955868: U4 spliceosomal RNA [K14278]
- 118955869: U4 spliceosomal RNA [K14278]
- 118955870: U4 spliceosomal RNA [K14278]
- 118955871: U4 spliceosomal RNA [K14278]
- 118955872: U4 spliceosomal RNA [K14278]
- 118955873: U4 spliceosomal RNA [K14278]
- 118955874: U4 spliceosomal RNA [K14278]
- 118955875: U4 spliceosomal RNA [K14278]
- 118955876: U4 spliceosomal RNA [K14278]
- 118955877: U4 spliceosomal RNA [K14278]
- 118955878: U4 spliceosomal RNA [K14278]
- 118955879: U4 spliceosomal RNA [K14278]
- 118955880: U4 spliceosomal RNA [K14278]
- 118955881: U4 spliceosomal RNA [K14278]
- 118955882: U4 spliceosomal RNA [K14278]
- 118955883: U4 spliceosomal RNA [K14278]
- 118955884: U4 spliceosomal RNA [K14278]
- 118955885: U4 spliceosomal RNA [K14278]
- 118955886: U4 spliceosomal RNA [K14278]
- 118955889: U4 spliceosomal RNA [K14278]
- 118955890: U4 spliceosomal RNA [K14278]
- 118955891: U4 spliceosomal RNA [K14278]
- 118955892: U4 spliceosomal RNA [K14278]
- 118955893: U4 spliceosomal RNA [K14278]
- 118955894: U4 spliceosomal RNA [K14278]
- 118955895: U4 spliceosomal RNA [K14278]
- 118955896: U4 spliceosomal RNA [K14278]
- 118955897: U4 spliceosomal RNA [K14278]
- 118955898: U4 spliceosomal RNA [K14278]
- 118955899: U4 spliceosomal RNA [K14278]
- 118955900: U4 spliceosomal RNA [K14278]
- 118955901: U4 spliceosomal RNA [K14278]
- 118955902: U4 spliceosomal RNA [K14278]
- 118955903: U4 spliceosomal RNA [K14278]
- 118955904: U4 spliceosomal RNA [K14278]
- 118955905: U4 spliceosomal RNA [K14278]
- 118955906: U4 spliceosomal RNA [K14278]
- 118955907: U4 spliceosomal RNA [K14278]
- 118955908: U4 spliceosomal RNA [K14278]
- 118955909: U4 spliceosomal RNA [K14278]
- 118955910: U4 spliceosomal RNA [K14278]
- 118955911: U4 spliceosomal RNA [K14278]
- 118955912: U4 spliceosomal RNA [K14278]
- 118955913: U4 spliceosomal RNA [K14278]
- 118955914: U4 spliceosomal RNA [K14278]
- 118955915: U4 spliceosomal RNA [K14278]
- 118955916: U4 spliceosomal RNA [K14278]
- 118955917: U4 spliceosomal RNA [K14278]
- 118955918: U4 spliceosomal RNA [K14278]
- 118955919: U4 spliceosomal RNA [K14278]
- 118955920: U4 spliceosomal RNA [K14278]
- 118955921: U4 spliceosomal RNA [K14278]
- 118955922: U4 spliceosomal RNA [K14278]
- 118955923: U4 spliceosomal RNA [K14278]
- 118955924: U4 spliceosomal RNA [K14278]
- 118955925: U4 spliceosomal RNA [K14278]
- 118955926: U4 spliceosomal RNA [K14278]
- 118955927: U4 spliceosomal RNA [K14278]
- 118955928: U4 spliceosomal RNA [K14278]
- 118955929: U4 spliceosomal RNA [K14278]
- 118955930: U4 spliceosomal RNA [K14278]
- 118955931: U4 spliceosomal RNA [K14278]
- 118955932: U4 spliceosomal RNA [K14278]
- 118955933: U4 spliceosomal RNA [K14278]
- 118955934: U4 spliceosomal RNA [K14278]
- 118956538: U6 spliceosomal RNA [K14280]
- 118956539: U6 spliceosomal RNA [K14280]
- 118956540: U6 spliceosomal RNA [K14280]
- 118956541: U6 spliceosomal RNA [K14280]
- 118956542: U6 spliceosomal RNA [K14280]
- 118956543: U6 spliceosomal RNA [K14280]
- 118956544: U6 spliceosomal RNA [K14280]
- 118956545: U6 spliceosomal RNA [K14280]
- 118956546: U6 spliceosomal RNA [K14280]
- 118956547: U6 spliceosomal RNA [K14280]
- 118956548: U6 spliceosomal RNA [K14280]
- 118956549: U6 spliceosomal RNA [K14280]
- 118956550: U6 spliceosomal RNA [K14280]
- 118956551: U6 spliceosomal RNA [K14280]
- 118956552: U6 spliceosomal RNA [K14280]
- 118956553: U6 spliceosomal RNA [K14280]
- 118956554: U6 spliceosomal RNA [K14280]
- 118956555: U6 spliceosomal RNA [K14280]
- 118956556: U6 spliceosomal RNA [K14280]
- 118956557: U6 spliceosomal RNA [K14280]
- 118956558: U6 spliceosomal RNA [K14280]
- 118956559: U6 spliceosomal RNA [K14280]
- 118956560: U6 spliceosomal RNA [K14280]
- 118956561: U6 spliceosomal RNA [K14280]
- 118956562: U6 spliceosomal RNA [K14280]
- 118956563: U6 spliceosomal RNA [K14280]
- 118956564: U6 spliceosomal RNA [K14280]
- 118956565: U6 spliceosomal RNA [K14280]
- 118956566: U6 spliceosomal RNA [K14280]
- 118956567: U6 spliceosomal RNA [K14280]
- 118956568: U6 spliceosomal RNA [K14280]
- 118956569: U6 spliceosomal RNA [K14280]
- 118956570: U6 spliceosomal RNA [K14280]
- 118956571: U6 spliceosomal RNA [K14280]
- 118956572: U6 spliceosomal RNA [K14280]
- 118956573: U6 spliceosomal RNA [K14280]
- 118956574: U6 spliceosomal RNA [K14280]
- 118956575: U6 spliceosomal RNA [K14280]
- 118956576: U6 spliceosomal RNA [K14280]
- 118956577: U6 spliceosomal RNA [K14280]
- 118956578: U6 spliceosomal RNA [K14280]
- 118956579: U6 spliceosomal RNA [K14280]
- 118956580: U6 spliceosomal RNA [K14280]
- 118956581: U6 spliceosomal RNA [K14280]
- 118956582: U6 spliceosomal RNA [K14280]
- 118956583: U6 spliceosomal RNA [K14280]
- 118956584: U6 spliceosomal RNA [K14280]
- 118956585: U6 spliceosomal RNA [K14280]
- 118956586: U6 spliceosomal RNA [K14280]
- 118956587: U6 spliceosomal RNA [K14280]
- 118956588: U6 spliceosomal RNA [K14280]
- 118956589: U6 spliceosomal RNA [K14280]
- 118956590: U6 spliceosomal RNA [K14280]
- 118956591: U6 spliceosomal RNA [K14280]
- 118956592: U6 spliceosomal RNA [K14280]
- 118956593: U6 spliceosomal RNA [K14280]
- 118956594: U6 spliceosomal RNA [K14280]
- 118956595: U6 spliceosomal RNA [K14280]
- 118956596: U6 spliceosomal RNA [K14280]
- 118956597: U6 spliceosomal RNA [K14280]
- 118956598: U6 spliceosomal RNA [K14280]
- 118956599: U6 spliceosomal RNA [K14280]
- 118960980: U4 spliceosomal RNA [K14278]
- 118960981: U4 spliceosomal RNA [K14278]
- 118960982: U4 spliceosomal RNA [K14278]
- 118960983: U4 spliceosomal RNA [K14278]
- 118960984: U4 spliceosomal RNA [K14278]
- 118960985: U4 spliceosomal RNA [K14278]
- 118960986: U4 spliceosomal RNA [K14278]
- 118960987: U4 spliceosomal RNA [K14278]
- 118960988: U4 spliceosomal RNA [K14278]
- 118960989: U4 spliceosomal RNA [K14278]
- 118960990: U4 spliceosomal RNA [K14278]
- 118960991: U4 spliceosomal RNA [K14278]
- 118960992: U4 spliceosomal RNA [K14278]
- 118960993: U4 spliceosomal RNA [K14278]
- 118960994: U4 spliceosomal RNA [K14278]
- 118960995: U4 spliceosomal RNA [K14278]
- 118960996: U4 spliceosomal RNA [K14278]
- 118960997: U4 spliceosomal RNA [K14278]
- 118960998: U4 spliceosomal RNA [K14278]
- 118960999: U4 spliceosomal RNA [K14278]
- 118961000: U4 spliceosomal RNA [K14278]
- 118961001: U4 spliceosomal RNA [K14278]
- 118961002: U4 spliceosomal RNA [K14278]
- 118961003: U4 spliceosomal RNA [K14278]
- 118961004: U4 spliceosomal RNA [K14278]
- 118961005: U4 spliceosomal RNA [K14278]
- 118961006: U4 spliceosomal RNA [K14278]
- 118961007: U4 spliceosomal RNA [K14278]
- 118961008: U4 spliceosomal RNA [K14278]
- 118961009: U4 spliceosomal RNA [K14278]
- 118961010: U4 spliceosomal RNA [K14278]
- 118961011: U4 spliceosomal RNA [K14278]
- 118961012: U4 spliceosomal RNA [K14278]
- 118961013: U4 spliceosomal RNA [K14278]
- 118961139: U2 spliceosomal RNA [K14277]
- 118961140: U5 spliceosomal RNA [K14279]
- 118961141: U5 spliceosomal RNA [K14279]
- 118961142: U5 spliceosomal RNA [K14279]
- 118961143: U5 spliceosomal RNA [K14279]
- 118961144: U5 spliceosomal RNA [K14279]
- 118961145: U2 spliceosomal RNA [K14277]
- 118961146: U5 spliceosomal RNA [K14279]
- 118961147: U5 spliceosomal RNA [K14279]
- 118961148: U5 spliceosomal RNA [K14279]
- 118961149: U5 spliceosomal RNA [K14279]
- 118961150: U5 spliceosomal RNA [K14279]
- 118961151: U5 spliceosomal RNA [K14279]
- 118961152: U5 spliceosomal RNA [K14279]
- 118961153: U5 spliceosomal RNA [K14279]
- 118961154: U5 spliceosomal RNA [K14279]
- 118961155: U5 spliceosomal RNA [K14279]
- 118961156: U2 spliceosomal RNA [K14277]
- 118961157: U5 spliceosomal RNA [K14279]
- 118961158: U5 spliceosomal RNA [K14279]
- 118961159: U5 spliceosomal RNA [K14279]
- 118961160: U5 spliceosomal RNA [K14279]
- 118961161: U5 spliceosomal RNA [K14279]
- 118961162: U5 spliceosomal RNA [K14279]
- 118961163: U5 spliceosomal RNA [K14279]
- 118961164: U5 spliceosomal RNA [K14279]
- 118961165: U5 spliceosomal RNA [K14279]
- 118961166: U5 spliceosomal RNA [K14279]
- 118961167: U2 spliceosomal RNA [K14277]
- 118961168: U5 spliceosomal RNA [K14279]
- 118961169: U5 spliceosomal RNA [K14279]
- 118961170: U5 spliceosomal RNA [K14279]
- 118961171: U5 spliceosomal RNA [K14279]
- 118961172: U5 spliceosomal RNA [K14279]
- 118961173: U5 spliceosomal RNA [K14279]
- 118961174: U5 spliceosomal RNA [K14279]
- 118961175: U5 spliceosomal RNA [K14279]
- 118961176: U5 spliceosomal RNA [K14279]
- 118961177: U5 spliceosomal RNA [K14279]
- 118961178: U2 spliceosomal RNA [K14277]
- 118961179: U5 spliceosomal RNA [K14279]
- 118961181: U5 spliceosomal RNA [K14279]
- 118961182: U2 spliceosomal RNA [K14277]
- 118961183: U2 spliceosomal RNA [K14277]
- 118961184: U2 spliceosomal RNA [K14277]
- 118961185: U2 spliceosomal RNA [K14277]
- 118961186: U2 spliceosomal RNA [K14277]
- 118961187: U2 spliceosomal RNA [K14277]
- 118961188: U2 spliceosomal RNA [K14277]
- 118961189: U2 spliceosomal RNA [K14277]
- 118961190: U2 spliceosomal RNA [K14277]
- 118961191: U2 spliceosomal RNA [K14277]
- 118961192: U2 spliceosomal RNA [K14277]
- 118961193: U2 spliceosomal RNA [K14277]
- 118961194: U2 spliceosomal RNA [K14277]
- 118961195: U2 spliceosomal RNA [K14277]
- 118961196: U2 spliceosomal RNA [K14277]
- 118961197: U2 spliceosomal RNA [K14277]
- 118961198: U2 spliceosomal RNA [K14277]
- 118961199: U2 spliceosomal RNA [K14277]
- 118961200: U2 spliceosomal RNA [K14277]
- 118961201: U2 spliceosomal RNA [K14277]
- 118961202: U2 spliceosomal RNA [K14277]
- 118961203: U2 spliceosomal RNA [K14277]
- 118961204: U2 spliceosomal RNA [K14277]
- 118961205: U2 spliceosomal RNA [K14277]
- 118961206: U2 spliceosomal RNA [K14277]
- 118961207: U2 spliceosomal RNA [K14277]
- 118961208: U2 spliceosomal RNA [K14277]
- 118961209: U2 spliceosomal RNA [K14277]
- 118961210: U2 spliceosomal RNA [K14277]
- 118961211: U2 spliceosomal RNA [K14277]
- 118961212: U2 spliceosomal RNA [K14277]
- 118961213: U2 spliceosomal RNA [K14277]
- 118961214: U2 spliceosomal RNA [K14277]
- 118961215: U2 spliceosomal RNA [K14277]
- 118961220: U5 spliceosomal RNA [K14279]
- 118961221: U2 spliceosomal RNA [K14277]
- 118961222: U5 spliceosomal RNA [K14279]
- 118961223: U5 spliceosomal RNA [K14279]
- 118961224: U5 spliceosomal RNA [K14279]
- 118961225: U5 spliceosomal RNA [K14279]
- 118961226: U5 spliceosomal RNA [K14279]
- 118961336: U2 spliceosomal RNA [K14277]
- 118961337: U5 spliceosomal RNA [K14279]
- 118961338: U5 spliceosomal RNA [K14279]
- 118961339: U5 spliceosomal RNA [K14279]
- 118961340: U5 spliceosomal RNA [K14279]
- 118961341: U5 spliceosomal RNA [K14279]
- 118961342: U2 spliceosomal RNA [K14277]
- 118961343: U5 spliceosomal RNA [K14279]
- 118961344: U5 spliceosomal RNA [K14279]
- 118961345: U5 spliceosomal RNA [K14279]
- 118961346: U5 spliceosomal RNA [K14279]
- 118961347: U5 spliceosomal RNA [K14279]
- 118961348: U5 spliceosomal RNA [K14279]
- 118961349: U5 spliceosomal RNA [K14279]
- 118961350: U5 spliceosomal RNA [K14279]
- 118961351: U5 spliceosomal RNA [K14279]
- 118961352: U5 spliceosomal RNA [K14279]
- 118961353: U2 spliceosomal RNA [K14277]
- 118961354: U5 spliceosomal RNA [K14279]
- 118961355: U5 spliceosomal RNA [K14279]
- 118961356: U5 spliceosomal RNA [K14279]
- 118961357: U5 spliceosomal RNA [K14279]
- 118961358: U5 spliceosomal RNA [K14279]
- 118961359: U5 spliceosomal RNA [K14279]
- 118961360: U5 spliceosomal RNA [K14279]
- 118961361: U5 spliceosomal RNA [K14279]
- 118961362: U5 spliceosomal RNA [K14279]
- 118961363: U5 spliceosomal RNA [K14279]
- 118961364: U2 spliceosomal RNA [K14277]
- 118961365: U5 spliceosomal RNA [K14279]
- 118961367: U5 spliceosomal RNA [K14279]
- 118961368: U5 spliceosomal RNA [K14279]
- 118961369: U5 spliceosomal RNA [K14279]
- 118961370: U2 spliceosomal RNA [K14277]
- 118961371: U2 spliceosomal RNA [K14277]
- 118961372: U2 spliceosomal RNA [K14277]
- 118961373: U2 spliceosomal RNA [K14277]
- 118961374: U2 spliceosomal RNA [K14277]
- 118961375: U2 spliceosomal RNA [K14277]
- 118961376: U2 spliceosomal RNA [K14277]
- 118961377: U2 spliceosomal RNA [K14277]
- 118961378: U2 spliceosomal RNA [K14277]
- 118961379: U2 spliceosomal RNA [K14277]
- 118961380: U2 spliceosomal RNA [K14277]
- 118961381: U2 spliceosomal RNA [K14277]
- 118961382: U2 spliceosomal RNA [K14277]
- 118961383: U2 spliceosomal RNA [K14277]
- 118961384: U2 spliceosomal RNA [K14277]
- 118961385: U2 spliceosomal RNA [K14277]
- 118961386: U2 spliceosomal RNA [K14277]
- 118961387: U2 spliceosomal RNA [K14277]
- 118961388: U2 spliceosomal RNA [K14277]
- 118961389: U2 spliceosomal RNA [K14277]
- 118961390: U2 spliceosomal RNA [K14277]
- 118961391: U2 spliceosomal RNA [K14277]
- 118961392: U2 spliceosomal RNA [K14277]
- 118961393: U2 spliceosomal RNA [K14277]
- 118961394: U2 spliceosomal RNA [K14277]
- 118961395: U2 spliceosomal RNA [K14277]
- 118961396: U2 spliceosomal RNA [K14277]
- 118961397: U2 spliceosomal RNA [K14277]
- 118961398: U2 spliceosomal RNA [K14277]
- 118961399: U2 spliceosomal RNA [K14277]
- 118961400: U2 spliceosomal RNA [K14277]
- 118961405: U5 spliceosomal RNA [K14279]
- 118961406: U5 spliceosomal RNA [K14279]
- 118961407: U5 spliceosomal RNA [K14279]
- 118961408: U5 spliceosomal RNA [K14279]
- 118961409: U5 spliceosomal RNA [K14279]
- 118961410: U2 spliceosomal RNA [K14277]
- 118961411: U5 spliceosomal RNA [K14279]
- 118961412: U5 spliceosomal RNA [K14279]
- 118961413: U5 spliceosomal RNA [K14279]
- 118961414: U5 spliceosomal RNA [K14279]
- 118961415: U5 spliceosomal RNA [K14279]
- 118963340: U2 spliceosomal RNA [K14277]
- 118963341: U5 spliceosomal RNA [K14279]
- 118963342: U5 spliceosomal RNA [K14279]
- 118963343: U5 spliceosomal RNA [K14279]
- 118963344: U5 spliceosomal RNA [K14279]
- 118963345: U5 spliceosomal RNA [K14279]
- 118963346: U2 spliceosomal RNA [K14277]
- 118963347: U5 spliceosomal RNA [K14279]
- 118963348: U5 spliceosomal RNA [K14279]
- 118963349: U5 spliceosomal RNA [K14279]
- 118963350: U5 spliceosomal RNA [K14279]
- 118963351: U5 spliceosomal RNA [K14279]
- 118963352: U5 spliceosomal RNA [K14279]
- 118963353: U5 spliceosomal RNA [K14279]
- 118963354: U5 spliceosomal RNA [K14279]
- 118963355: U5 spliceosomal RNA [K14279]
- 118963356: U5 spliceosomal RNA [K14279]
- 118963357: U2 spliceosomal RNA [K14277]
- 118963358: U5 spliceosomal RNA [K14279]
- 118963359: U5 spliceosomal RNA [K14279]
- 118963360: U5 spliceosomal RNA [K14279]
- 118963361: U5 spliceosomal RNA [K14279]
- 118963362: U5 spliceosomal RNA [K14279]
- 118963363: U5 spliceosomal RNA [K14279]
- 118963364: U5 spliceosomal RNA [K14279]
- 118963365: U5 spliceosomal RNA [K14279]
- 118963366: U5 spliceosomal RNA [K14279]
- 118963367: U5 spliceosomal RNA [K14279]
- 118963368: U2 spliceosomal RNA [K14277]
- 118963369: U5 spliceosomal RNA [K14279]
- 118963370: U5 spliceosomal RNA [K14279]
- 118963371: U5 spliceosomal RNA [K14279]
- 118963372: U5 spliceosomal RNA [K14279]
- 118963373: U5 spliceosomal RNA [K14279]
- 118963374: U5 spliceosomal RNA [K14279]
- 118963375: U5 spliceosomal RNA [K14279]
- 118963376: U5 spliceosomal RNA [K14279]
- 118963377: U5 spliceosomal RNA [K14279]
- 118963378: U5 spliceosomal RNA [K14279]
- 118963379: U2 spliceosomal RNA [K14277]
- 118963380: U5 spliceosomal RNA [K14279]
- 118963381: U5 spliceosomal RNA [K14279]
- 118963382: U5 spliceosomal RNA [K14279]
- 118963383: U2 spliceosomal RNA [K14277]
- 118963384: U2 spliceosomal RNA [K14277]
- 118963385: U2 spliceosomal RNA [K14277]
- 118963386: U2 spliceosomal RNA [K14277]
- 118963387: U2 spliceosomal RNA [K14277]
- 118963388: U2 spliceosomal RNA [K14277]
- 118963389: U2 spliceosomal RNA [K14277]
- 118963390: U2 spliceosomal RNA [K14277]
- 118963391: U2 spliceosomal RNA [K14277]
- 118963392: U2 spliceosomal RNA [K14277]
- 118963393: U2 spliceosomal RNA [K14277]
- 118963394: U2 spliceosomal RNA [K14277]
- 118963395: U2 spliceosomal RNA [K14277]
- 118963396: U2 spliceosomal RNA [K14277]
- 118963397: U2 spliceosomal RNA [K14277]
- 118963398: U2 spliceosomal RNA [K14277]
- 118963399: U2 spliceosomal RNA [K14277]
- 118963400: U2 spliceosomal RNA [K14277]
- 118963401: U2 spliceosomal RNA [K14277]
- 118963402: U2 spliceosomal RNA [K14277]
- 118963403: U2 spliceosomal RNA [K14277]
- 118963404: U2 spliceosomal RNA [K14277]
- 118963405: U2 spliceosomal RNA [K14277]
- 118963406: U2 spliceosomal RNA [K14277]
- 118963407: U2 spliceosomal RNA [K14277]
- 118963408: U2 spliceosomal RNA [K14277]
- 118963409: U2 spliceosomal RNA [K14277]
- 118963410: U2 spliceosomal RNA [K14277]
- 118963411: U2 spliceosomal RNA [K14277]
- 118963412: U2 spliceosomal RNA [K14277]
- 118963413: U2 spliceosomal RNA [K14277]
- 118963414: U2 spliceosomal RNA [K14277]
- 118963415: U2 spliceosomal RNA [K14277]
- 118963416: U2 spliceosomal RNA [K14277]
- 118963417: U2 spliceosomal RNA [K14277]
- 118963418: U2 spliceosomal RNA [K14277]
- 118963419: U2 spliceosomal RNA [K14277]
- 118963420: U2 spliceosomal RNA [K14277]
- 118963421: U5 spliceosomal RNA [K14279]
- 118963422: U2 spliceosomal RNA [K14277]
- 118963423: U5 spliceosomal RNA [K14279]
- 118963424: U5 spliceosomal RNA [K14279]
- 118963425: U5 spliceosomal RNA [K14279]
- 118963426: U5 spliceosomal RNA [K14279]
- 118963427: U5 spliceosomal RNA [K14279]
- 118963989: U2 spliceosomal RNA [K14277]
- 118963990: U5 spliceosomal RNA [K14279]
- 118963991: U5 spliceosomal RNA [K14279]
- 118963992: U5 spliceosomal RNA [K14279]
- 118963993: U5 spliceosomal RNA [K14279]
- 118963994: U5 spliceosomal RNA [K14279]
- 118963995: U2 spliceosomal RNA [K14277]
- 118963996: U5 spliceosomal RNA [K14279]
- 118963997: U5 spliceosomal RNA [K14279]
- 118963998: U5 spliceosomal RNA [K14279]
- 118963999: U5 spliceosomal RNA [K14279]
- 118964000: U5 spliceosomal RNA [K14279]
- 118964001: U5 spliceosomal RNA [K14279]
- 118964002: U5 spliceosomal RNA [K14279]
- 118964003: U5 spliceosomal RNA [K14279]
- 118964004: U5 spliceosomal RNA [K14279]
- 118964005: U5 spliceosomal RNA [K14279]
- 118964006: U2 spliceosomal RNA [K14277]
- 118964007: U5 spliceosomal RNA [K14279]
- 118964008: U5 spliceosomal RNA [K14279]
- 118964009: U5 spliceosomal RNA [K14279]
- 118964010: U5 spliceosomal RNA [K14279]
- 118964011: U2 spliceosomal RNA [K14277]
- 118964012: U2 spliceosomal RNA [K14277]
- 118964013: U2 spliceosomal RNA [K14277]
- 118964014: U2 spliceosomal RNA [K14277]
- 118964015: U2 spliceosomal RNA [K14277]
- 118964016: U2 spliceosomal RNA [K14277]
- 118964017: U2 spliceosomal RNA [K14277]
- 118964018: U2 spliceosomal RNA [K14277]
- 118964019: U2 spliceosomal RNA [K14277]
- 118964020: U2 spliceosomal RNA [K14277]
- 118964021: U2 spliceosomal RNA [K14277]
- 118964022: U2 spliceosomal RNA [K14277]
- 118964023: U2 spliceosomal RNA [K14277]
- 118964024: U2 spliceosomal RNA [K14277]
- 118964025: U2 spliceosomal RNA [K14277]
- 118964026: U2 spliceosomal RNA [K14277]
- 118964027: U2 spliceosomal RNA [K14277]
- 118964028: U2 spliceosomal RNA [K14277]
- 118964029: U2 spliceosomal RNA [K14277]
- 118964030: U2 spliceosomal RNA [K14277]
- 118964031: U2 spliceosomal RNA [K14277]
- 118964032: U2 spliceosomal RNA [K14277]
- 118964033: U2 spliceosomal RNA [K14277]
- 118964034: U2 spliceosomal RNA [K14277]
- 118964035: U2 spliceosomal RNA [K14277]
- 118964036: U2 spliceosomal RNA [K14277]
- 118964037: U2 spliceosomal RNA [K14277]
- 118964038: U2 spliceosomal RNA [K14277]
- 118964041: U2 spliceosomal RNA [K14277]
- 118964042: U5 spliceosomal RNA [K14279]
- 118964043: U5 spliceosomal RNA [K14279]
- 118964044: U5 spliceosomal RNA [K14279]
- 118964045: U5 spliceosomal RNA [K14279]
- 118964046: U5 spliceosomal RNA [K14279]
- 118964047: U5 spliceosomal RNA [K14279]
- 118964048: U5 spliceosomal RNA [K14279]
- 118964049: U5 spliceosomal RNA [K14279]
- 118964050: U5 spliceosomal RNA [K14279]
- 118964051: U5 spliceosomal RNA [K14279]
- 118964052: U2 spliceosomal RNA [K14277]
- 118964053: U5 spliceosomal RNA [K14279]
- 118964054: U5 spliceosomal RNA [K14279]
- 118964055: U5 spliceosomal RNA [K14279]
- 118964056: U5 spliceosomal RNA [K14279]
- 118964057: U5 spliceosomal RNA [K14279]
- 118964158: U2 spliceosomal RNA [K14277]
- 118964159: U5 spliceosomal RNA [K14279]
- 118964160: U5 spliceosomal RNA [K14279]
- 118964161: U5 spliceosomal RNA [K14279]
- 118964162: U5 spliceosomal RNA [K14279]
- 118964163: U5 spliceosomal RNA [K14279]
- 118964164: U2 spliceosomal RNA [K14277]
- 118964165: U5 spliceosomal RNA [K14279]
- 118964166: U5 spliceosomal RNA [K14279]
- 118964167: U5 spliceosomal RNA [K14279]
- 118964168: U5 spliceosomal RNA [K14279]
- 118964169: U5 spliceosomal RNA [K14279]
- 118964170: U5 spliceosomal RNA [K14279]
- 118964171: U5 spliceosomal RNA [K14279]
- 118964172: U5 spliceosomal RNA [K14279]
- 118964173: U5 spliceosomal RNA [K14279]
- 118964174: U5 spliceosomal RNA [K14279]
- 118964175: U2 spliceosomal RNA [K14277]
- 118964176: U5 spliceosomal RNA [K14279]
- 118964177: U5 spliceosomal RNA [K14279]
- 118964178: U5 spliceosomal RNA [K14279]
- 118964179: U5 spliceosomal RNA [K14279]
- 118964180: U5 spliceosomal RNA [K14279]
- 118964181: U5 spliceosomal RNA [K14279]
- 118964182: U5 spliceosomal RNA [K14279]
- 118964183: U5 spliceosomal RNA [K14279]
- 118964184: U5 spliceosomal RNA [K14279]
- 118964185: U5 spliceosomal RNA [K14279]
- 118964186: U2 spliceosomal RNA [K14277]
- 118964188: U2 spliceosomal RNA [K14277]
- 118964189: U2 spliceosomal RNA [K14277]
- 118964190: U2 spliceosomal RNA [K14277]
- 118964191: U2 spliceosomal RNA [K14277]
- 118964192: U2 spliceosomal RNA [K14277]
- 118964193: U2 spliceosomal RNA [K14277]
- 118964194: U2 spliceosomal RNA [K14277]
- 118964195: U2 spliceosomal RNA [K14277]
- 118964196: U2 spliceosomal RNA [K14277]
- 118964197: U2 spliceosomal RNA [K14277]
- 118964198: U2 spliceosomal RNA [K14277]
- 118964199: U2 spliceosomal RNA [K14277]
- 118964200: U2 spliceosomal RNA [K14277]
- 118964201: U2 spliceosomal RNA [K14277]
- 118964202: U2 spliceosomal RNA [K14277]
- 118964203: U2 spliceosomal RNA [K14277]
- 118964204: U2 spliceosomal RNA [K14277]
- 118964205: U2 spliceosomal RNA [K14277]
- 118964206: U2 spliceosomal RNA [K14277]
- 118964207: U2 spliceosomal RNA [K14277]
- 118964208: U2 spliceosomal RNA [K14277]
- 118964209: U2 spliceosomal RNA [K14277]
- 118964210: U2 spliceosomal RNA [K14277]
- 118964211: U2 spliceosomal RNA [K14277]
- 118964212: U2 spliceosomal RNA [K14277]
- 118964213: U2 spliceosomal RNA [K14277]
- 118964214: U2 spliceosomal RNA [K14277]
- 118964215: U2 spliceosomal RNA [K14277]
- 118964216: U2 spliceosomal RNA [K14277]
- 118964217: U2 spliceosomal RNA [K14277]
- 118964218: U2 spliceosomal RNA [K14277]
- 118964219: U2 spliceosomal RNA [K14277]
- 118964220: U5 spliceosomal RNA [K14279]
- 118964221: U5 spliceosomal RNA [K14279]
- 118964222: U5 spliceosomal RNA [K14279]
- 118964223: U5 spliceosomal RNA [K14279]
- 118964224: U5 spliceosomal RNA [K14279]
- 118964225: U5 spliceosomal RNA [K14279]
- 118964226: U5 spliceosomal RNA [K14279]
- 118964227: U5 spliceosomal RNA [K14279]
- 118964228: U2 spliceosomal RNA [K14277]
- 118964229: U5 spliceosomal RNA [K14279]
- 118964230: U5 spliceosomal RNA [K14279]
- 118964231: U5 spliceosomal RNA [K14279]
- 118964232: U5 spliceosomal RNA [K14279]
- 118964233: U5 spliceosomal RNA [K14279]
- 118964354: U1 spliceosomal RNA [K14276]
- 118964355: U1 spliceosomal RNA [K14276]
- 118964361: U1 spliceosomal RNA [K14276]
- 118964746: U5 spliceosomal RNA [K14279]
- 118965095: U2 spliceosomal RNA [K14277]
- 118965401: U4 spliceosomal RNA [K14278]
- 118966201: U5 spliceosomal RNA [K14279]
- 118966202: U5 spliceosomal RNA [K14279]
